Pathway: Aminobenzoate degradation - Actinoalloteichus hoggarensis
KEGG pathway ahg00627
Organism: Actinoalloteichus hoggarensis (Prokaryotes > Bacteria > Actinomycetota > Actinoalloteichus)
Projected from a reference pathway through KEGG orthologs, so not all of it need apply to this organism.
Class: Metabolism > Xenobiotics biodegradation and metabolism

[Reactions]
- Anthranilate => Catechol. Anthranilate + Oxygen + NADH + H+ <=> Catechol + Ammonia + CO2 + NAD+ (R00823, EC 1.14.12.1). Catalysed by anthranilate 1,2-dioxygenase small subunit: andAd (AHOG_12000).
- Anthranilate => Catechol. Anthranilate + Oxygen + NADPH + H+ <=> Catechol + Ammonia + CO2 + NADP+ (R00825, EC 1.14.12.1). Catalysed by anthranilate 1,2-dioxygenase small subunit: andAd.
- Anthranilate => Anthraniloyl-CoA. ATP + Anthranilate + CoA <=> AMP + Diphosphate + Anthraniloyl-CoA (R00982, EC 6.2.1.32). Catalysed by 2-aminobenzoate-CoA ligase: bclA (AHOG_16420).
- Benzoyl phosphate => Benzoate. Benzoyl phosphate + H2O <=> Benzoate + Orthophosphate (R01421, EC 3.6.1.7). Catalysed by acylphosphatase: acyP (AHOG_23450).
- Crotonoyl-CoA => (S)-3-Hydroxybutanoyl-CoA. (S)-3-Hydroxybutanoyl-CoA <=> Crotonoyl-CoA + H2O (R03026, EC 4.2.1.17). Catalysed by enoyl-CoA hydratase: AHOG_06140.
